Pathway: Cutin, suberine and wax biosynthesis - Miscanthus floridulus
KEGG pathway mflo00073
Organism: Miscanthus floridulus (Eukaryotes > Plants > Monocots > Grass family)
Derived from the reference map by orthology, which does not show that the pathway is active here.
Class: Metabolism > Lipid metabolism

Reactions:
  Long-chain aldehyde => Alkane. Long-chain aldehyde <=> Alkane + CO (R09466, EC 4.1.99.5). Catalysed by aldehyde decarbonylase: 136464793, 136464837, 136466716, 136466737, 136471219, 136475177, 136475893, 136477717, 136477785, 136490945, 136491106, 136520940, 136521567, 136533459, 136535779, 136549865.
  Long-chain acyl-CoA + Primary alcohol => Wax ester. Long-chain acyl-CoA + Long-chain alcohol <=> CoA + Wax ester (R13459, EC 2.3.1.75). Catalysed by long-chain-alcohol O-fatty-acyltransferase: 136450229, 136493923, 136494154, 136498377, 136509887, 136540757, 136540759.
  Hexadecanoic acid => 16-Hydroxypalmitate. Hexadecanoic acid + [Reduced NADPH---hemoprotein reductase] + Oxygen <=> 16-Hydroxypalmitate + [Oxidized NADPH---hemoprotein reductase] + H2O (R09451, EC 1.14.14.80). Catalysed by long-chain fatty acid omega-monooxygenase: 136506669, 136540596.
  Feruloyl-CoA + 16-Hydroxypalmitate => 16-Feruloyloxypalmitate. Feruloyl-CoA + 16-Hydroxypalmitate <=> CoA + 16-Feruloyloxypalmitate (R09106, EC 2.3.1.188). Catalysed by omega-hydroxypalmitate O-feruloyl transferase: 136453659, 136455352, 136459522, 136482002, 136485067, 136485072.
  (9Z)-Octadecenoic acid => 18-Hydroxyoleate. (9Z)-Octadecenoic acid + [Reduced NADPH---hemoprotein reductase] + Oxygen <=> 18-Hydroxyoleate + [Oxidized NADPH---hemoprotein reductase] + H2O (R09452, EC 1.14.14.80). Catalysed by long-chain fatty acid omega-monooxygenase: 136453568, 136461175; long-chain fatty acid omega-monooxygenase: 136506669, 136540596.
  18-Hydroxyoleate => 9,10-Epoxy-18-hydroxystearate. 18-Hydroxyoleate + Lipid hydroperoxide <=> 9,10-Epoxy-18-hydroxystearate + Alcohol (R09463, EC 1.11.2.3). Catalysed by peroxygenase: 136467681, 136467682, 136478032, 136478033, 136491108, 136494091, 136505374, 136519939, 136519940, 136521404, 136521406, 136522119, 136526733, 136526734, 136528913, 136528914, 136540378, 136540379, 136543071, 136549818, 136549823.
  (9Z)-Octadecenoic acid => 9,10-Epoxystearate. (9Z)-Octadecenoic acid + Lipid hydroperoxide <=> 9,10-Epoxystearate + Alcohol (R09462, EC 1.11.2.3). Catalysed by peroxygenase: 136467681, 136467682, 136478032, 136478033, 136491108, 136494091, 136505374, 136519939, 136519940, 136521404, 136521406, 136522119, 136526733, 136526734, 136528913, 136528914, 136540378, 136540379, 136543071, 136549818, 136549823.
  Long-chain acyl-CoA <=> Wax ester (R09474, EC 2.3.1.20). Catalysed by diacylglycerol/phytol O-acyltransferase: 136456044, 136546578, 136549999.
  Long-chain acyl-CoA => Long-chain alcohol. Long-chain acyl-CoA + 2 NADPH + 2 H+ <=> Long-chain alcohol + 2 NADP+ + CoA (R10104, EC 1.2.1.84). Catalysed by alcohol-forming fatty acyl-CoA reductase: 136472987, 136472993, 136473038, 136473045, 136473046, 136477027, 136481652, 136487531, 136487533, 136489930, 136489979, 136500609, 136501195, 136501498, 136535658, 136542053, 136545861, 136549585, 136551465.
